Organism: Prasinoderma coloniale
Source: MapMan bin assignment (PLAZA 5.0)

Genes assigned to this bin (1):
- PRCOL_00005471

MapMan bin: Protein biosynthesis > translation elongation > eEF5 poly-P/G elongation factor activity > regulatory eEF5 hypusination > deoxyhypusine hydroxylase
Identifier: 17.5.3.2.2
Parent bin: Protein biosynthesis > translation elongation > eEF5 poly-P/G elongation factor activity > regulatory eEF5 hypusination
